Organism: Fermentimonas caenicola. Proteins placed by automatic annotation (unreviewed entries).

Sub-pathway: L-histidine from 5-phospho-alpha-D-ribose 1-diphosphate
Step 1 of 9: ATP phosphoribosyltransferase (EC 2.4.2.17). Genes: hisG (ING2E5B_0813, A0A098C0Y7)
  1-(5-phospho-beta-D-ribosyl)-ATP + diphosphate = 5-phospho-alpha-D-ribose 1-diphosphate + ATP [RHEA:18473]
Step 3 of 9: phosphoribosyl-AMP cyclohydrolase (EC 3.5.4.19); phosphoribosyl-ATP diphosphatase (EC 3.6.1.31). Genes: hisI (ING2E5B_0806, A0A098BY30)
  1-(5-phospho-beta-D-ribosyl)-5'-AMP + H2O = 1-(5-phospho-beta-D-ribosyl)-5-[(5-phospho-beta-D-ribosylamino)methylideneamino]imidazole-4-carboxamide [RHEA:20049]
  1-(5-phospho-beta-D-ribosyl)-ATP + H2O = 1-(5-phospho-beta-D-ribosyl)-5'-AMP + diphosphate + H(+) [RHEA:22828]
Step 4 of 9: 1-(5-phosphoribosyl)-5-[(5-phosphoribosylamino)methylideneamino]imidazole-4-carboxamide isomerase (EC 5.3.1.16). Genes: hisA (ING2E5B_0808, A0A098C0Y2)
  1-(5-phospho-beta-D-ribosyl)-5-[(5-phospho-beta-D-ribosylamino)methylideneamino]imidazole-4-carboxamide = 5-[(5-phospho-1-deoxy-D-ribulos-1-ylimino)methylamino]-1-(5-phospho-beta-D-ribosyl)imidazole-4-carboxamide [RHEA:15469]
Step 5 of 9: imidazole glycerol-phosphate synthase (EC 4.3.2.10). Genes: hisF (ING2E5B_0807, A0A098BZG8)
  5-[(5-phospho-1-deoxy-D-ribulos-1-ylimino)methylamino]-1-(5-phospho-beta-D-ribosyl)imidazole-4-carboxamide + L-glutamine = D-erythro-1-(imidazol-4-yl)glycerol 3-phosphate + 5-amino-1-(5-phospho-beta-D-ribosyl)imidazole-4-carboxamide + L-glutamate + H(+) [RHEA:24793]
Step 5 of 9: imidazole glycerol-phosphate synthase (EC 4.3.2.10); glutaminase (EC 3.5.1.2). Genes: hisH (ING2E5B_0809, A0A098BZH4)
  5-[(5-phospho-1-deoxy-D-ribulos-1-ylimino)methylamino]-1-(5-phospho-beta-D-ribosyl)imidazole-4-carboxamide + L-glutamine = D-erythro-1-(imidazol-4-yl)glycerol 3-phosphate + 5-amino-1-(5-phospho-beta-D-ribosyl)imidazole-4-carboxamide + L-glutamate + H(+) [RHEA:24793]
  L-glutamine + H2O = L-glutamate + NH4(+) [RHEA:15889]
Step 6 of 9: imidazoleglycerol-phosphate dehydratase (EC 4.2.1.19); histidinol-phosphatase (EC 3.1.3.15). Genes: hisB (ING2E5B_0810, A0A098BY36)
  D-erythro-1-(imidazol-4-yl)glycerol 3-phosphate = 3-(imidazol-4-yl)-2-oxopropyl phosphate + H2O [RHEA:11040]
  L-histidinol phosphate + H2O = L-histidinol + phosphate [RHEA:14465]
Step 7 of 9: histidinol-phosphate transaminase (EC 2.6.1.9). Genes: hisC (ING2E5B_0811, A0A098BY35)
  L-histidinol phosphate + 2-oxoglutarate = 3-(imidazol-4-yl)-2-oxopropyl phosphate + L-glutamate [RHEA:23744]
Step 9 of 9: histidinol dehydrogenase (EC 1.1.1.23). Genes: hisD (ING2E5B_0812, A0A098BZH3)
  L-histidinol + 2 NAD(+) + H2O = L-histidine + 2 NADH + 3 H(+) [RHEA:20641]

Pathway: L-histidine biosynthesis (amino-acid biosynthesis) in Fermentimonas caenicola.
